# Lipid metabolism > lipid trafficking

Organism: Solanum tuberosum
Source: MapMan bin assignment (Mercator4 v7, UniTato)

Lipid metabolism > lipid trafficking > acyl-CoA-binding protein activities (4):
Soltu.DM.01G039070, Soltu.DM.03G022190, Soltu.DM.04G032870, Soltu.DM.08G021130

Lipid metabolism > lipid trafficking > endoplasmic reticulum-plasma membrane lipid transfer (8):
- Soltu.DM.04G021580
- Soltu.DM.03G012690
- Soltu.DM.03G012640
- Soltu.DM.03G012710
- Soltu.DM.10G023290
- Soltu.DM.03G014770
- Soltu.DM.04G021550
- Soltu.DM.03G012630

Lipid metabolism > lipid trafficking > endoplasmic reticulum - organelle lipid transfer (38):
- Soltu.DM.12G025990
- Soltu.DM.04G020730
- Soltu.DM.02G021840
- Soltu.DM.01G029940
- Soltu.DM.11G017330
- Soltu.DM.02G029700
- Soltu.DM.02G004570
- Soltu.DM.12G009570
- Soltu.DM.11G010070
- Soltu.DM.05G006800
- Soltu.DM.08G008500
- Soltu.DM.06G022490
- PGSC0003DMG400023414
- Soltu.DM.01G036110
- Soltu.DM.04G032940
- Soltu.DM.05G025360
- Soltu.DM.11G017290
- PGSC0003DMG400020875
- Soltu.DM.08G023390
- Soltu.DM.02G032950
- Soltu.DM.01G013800
- Soltu.DM.01G010240
- Soltu.DM.11G010080
- Soltu.DM.01G012000
- Soltu.DM.02G012440
- Soltu.DM.10G018550
- Soltu.DM.03G002100
- Soltu.DM.01G013790
- Soltu.DM.01G040010
- Soltu.DM.11G017310
- Sotub01g011420
- Soltu.DM.09G003800
- Soltu.DM.11G011340
- Soltu.DM.07G015060
- Soltu.DM.02G029690
- Soltu.DM.03G036600
- Soltu.DM.04G001320
- Soltu.DM.05G002210

Identifier: 5.6
Parent bin: Lipid metabolism
Child terms with annotated genes: Lipid metabolism > lipid trafficking > acyl-CoA-binding protein activities (4); Lipid metabolism > lipid trafficking > endoplasmic reticulum-plasma membrane lipid transfer (8); Lipid metabolism > lipid trafficking > endoplasmic reticulum - organelle lipid transfer (38)
